One subsystem of EMBL GEMs Pseudonocardia autotrophica DSM 43083, a genome-scale metabolic model of Pseudonocardia autotrophica DSM 43083: 3 reactions and 10 genes.
The model file names no subsystems; reactions are grouped by the subsystem or pathway that their identifiers have in BiGG, VMH, KEGG or MetaCyc, so a group may be only a fragment of its pathway.

1. Acetyl-CoA synthase (propionate), EC 6.2.1.17
   ATP + CoA + Propionate (n-C3:0) -> AMP + Propanoyl-CoA + Diphosphate  (cytosol)
   Genes: WP_073574304.1 or WP_073575812.1 or WP_073577190.1 or WP_073577896.1 or WP_083658613.1

2. Propionyl-CoA carboxylase, EC 6.4.1.3
   ATP + Bicarbonate + Propanoyl-CoA -> ADP + H+ + (S)-Methylmalonyl-CoA + Phosphate  (cytosol)
   Genes: (WP_073575111.1 and WP_073575112.1) or (WP_073575111.1 and WP_073576381.1) or (WP_073575112.1 and WP_073576791.1)

3. (S)-Methylmalonate semialdehyde:NAD+ oxidoreductase (CoA-propanoylating), EC 1.2.1.27
   CoA + NAD+ + (S)-Methylmalonate semialdehyde -> CO2 + NADH + Propanoyl-CoA  (cytosol)
   Genes: WP_083658348.1

Subsystem: Propanoate metabolism